A KEGG organism pathway
Organism: Corynebacterium felinum (Prokaryotes > Bacteria > Actinomycetota > Corynebacterium)
Derived from the reference map by orthology, which does not show that the pathway is active here.

## Reaction sequence 1
1) Pimeloyl-[acyl-carrier protein] => 8-Amino-7-oxononanoate. Pimeloyl-[acyl-carrier protein] + L-Alanine <=> 8-Amino-7-oxononanoate + Acyl-carrier protein + CO2 (R10124, EC 2.3.1.47). Catalysed by 8-amino-7-oxononanoate synthase: bioF (CFELI_06075).
2) New starting compound: Pimeloyl-CoA => 8-Amino-7-oxononanoate. Pimeloyl-CoA + L-Alanine <=> 8-Amino-7-oxononanoate + CoA + CO2 (R03210, EC 2.3.1.47). Catalysed by 8-amino-7-oxononanoate synthase: bioF.
3) 8-Amino-7-oxononanoate => 7,8-Diaminononanoate. S-Adenosyl-L-methionine + 8-Amino-7-oxononanoate <=> S-Adenosyl-4-methylthio-2-oxobutanoate + 7,8-Diaminononanoate (R03231, EC 2.6.1.62). Catalysed by adenosylmethionine---8-amino-7-oxononanoate aminotransferase: bioA (CFELI_06445).
4) 7,8-Diaminononanoate => Dethiobiotin. ATP + 7,8-Diaminononanoate + CO2 <=> ADP + Orthophosphate + Dethiobiotin (R03182, EC 6.3.3.3). Catalysed by dethiobiotin synthetase: bioD1 (CFELI_06435), bioD2 (CFELI_06450).
5) Dethiobiotin => Biotin. Dethiobiotin + Sulfur donor + 2 S-Adenosyl-L-methionine + 2 e- + 2 H+ <=> Biotin + 2 L-Methionine + 2 5'-Deoxyadenosine (R01078, EC 2.8.1.6). Catalysed by biotin synthase: bioB (CFELI_00200).

## Further reactions
* Pimelate => Pimeloyl-CoA. ATP + Pimelate + CoA <=> AMP + Diphosphate + Pimeloyl-CoA (R03209, EC 6.2.1.14). Catalysed by 6-carboxyhexanoate--CoA ligase: bioW (CFELI_06080).
* 8-Amino-7-(carboxyamino)nonanoate => Dethiobiotin. 8-Amino-7-(carboxyamino)nonanoate + ATP <=> Dethiobiotin + ADP + Orthophosphate (R12934, EC 6.3.3.3). Catalysed by dethiobiotin synthetase: bioD1, bioD2.
* Biotin => Biotinyl-5'-AMP. ATP + Biotin <=> Diphosphate + Biotinyl-5'-AMP (R01074, EC 6.3.4.15). Catalysed by BirA family transcriptional regulator, biotin operon repressor / biotin---[acetyl-CoA-carboxylase] ligase: birA (CFELI_02930).
* Biotinyl-5'-AMP => Holo-[carboxylase]. Biotinyl-5'-AMP + Apo-[carboxylase] <=> AMP + Holo-[carboxylase] (R05145, EC 6.3.4.15). Catalysed by BirA family transcriptional regulator, biotin operon repressor / biotin---[acetyl-CoA-carboxylase] ligase: birA.

## Compounds on the reference map, across all species
L-Lysine; Urea; Biotin; 7,8-Diaminononanoate; Pimeloyl-CoA; 8-Amino-7-oxononanoate; Malonyl-[acyl-carrier protein]; Biotinyl-CoA; Dethiobiotin; Pimelate; Biocytin; Biotinyl-5'-AMP; Holo-[carboxylase]; Malonyl-[acp] methyl ester; Pimeloyl-[acyl-carrier protein]; Pimeloyl-[acyl-carrier protein] methyl ester; 3-Ketoglutaryl-[acp] methyl ester; 3-Hydroxyglutaryl-[acp] methyl ester; Enoylglutaryl-[acp] methyl ester; Glutaryl-[acp] methyl ester; 3-Ketopimeloyl-[acp] methyl ester; 3-Hydroxypimeloyl-[acp] methyl ester; Enoylpimeloyl-[acp] methyl ester; Bisnorbiotin; Tetranorbiotin; Biotin sulfoxide; Biotin sulfone; Long-chain acyl-[acyl-carrier protein]; 8-Amino-7-(carboxyamino)nonanoate

The pathway described above: Biotin metabolism - Corynebacterium felinum
KEGG pathway cfeu00780
Class: Metabolism > Metabolism of cofactors and vitamins

Biotin (vitamin H or vitamin B7) is the essential cofactor of biotin-dependent carboxylases, such as pyruvate carboxylase and acetyl-CoA carboxylase. Mammals cannot synthesize biotin, while in bacteria, fungi, and plants it is synthesized from pimelate thioester through different pathways. In E. coli and many organisms, pimelate thioester is derived from malonyl-ACP. The pathway starts with the methylation to malonyl-ACP methyl ester, followed by the fatty acid chain elongation cycle to form pimeloyl-ACP methyl ester, which is then demethylated to form pimeloyl-ACP. Pimeloyl-ACP is converted to biotin through the final four steps in the biotin bicyclic ring assembly, which are conserved among biotin-producing organisms. In B. subtilis, biotin is derived from pimeloyl-ACP formed by oxidative cleavage of long-chain acyl-ACPs. Some bacteria synthesize biotin from pimeloyl-CoA derived from pimelate. Biotin is covalently attached to biotin-dependent carboxylase by biotin protein ligase, also known as holocarboxylase synthase in mammals, to form an active holocarboxylase. After degradation of the biotinylated carboxylase into biocytin, it is further degraded by biotinidase to release free biotin, which is recycled in holocarboxylase synthesis. Biotin is catabolized by beta-oxidation of the valeric acid side chain or oxidation of sulfur in the heterocyclic ring.

## Modules complete in this genome
* Biotin biosynthesis, pimeloyl-ACP/CoA => biotin (M00123)
* Biotin biosynthesis, BioW pathway, pimelate => pimeloyl-CoA => biotin (M00577)

## Related pathways
* Fatty acid biosynthesis; Lysine degradation
